(R)-pantothenate biosynthesis in Sclerotinia borealis F-4128

Class: Cofactor biosynthesis. Proteins placed by automatic annotation (unreviewed entries).

Sub-pathway: (R)-pantoate from 3-methyl-2-oxobutanoate
Step 1 of 2: 3-methyl-2-oxobutanoate hydroxymethyltransferase (EC 2.1.2.11). Genes: SBOR_4019 (W9CI09)
  (6R)-5,10-methylene-5,6,7,8-tetrahydrofolate + 3-methyl-2-oxobutanoate + H2O = 2-dehydropantoate + (6S)-5,6,7,8-tetrahydrofolate [RHEA:11824]

Sub-pathway: (R)-pantothenate from (R)-pantoate and beta-alanine
Step 1 of 1: pantoate--beta-alanine ligase (AMP-forming) (EC 6.3.2.1). Genes: SBOR_7019 (W9C763)
  (R)-pantoate + beta-alanine + ATP = (R)-pantothenate + AMP + diphosphate + H(+) [RHEA:10912]
